FMN biosynthesis in Actinophytocola xinjiangensis

Class: Cofactor biosynthesis. Proteins placed by automatic annotation (unreviewed entries).

Sub-pathway: FMN from riboflavin (ATP route)
Step 1 of 1: riboflavin kinase (EC 2.7.1.26); FAD synthase (EC 2.7.7.2). Genes: BLA60_36235 (A0A7Z0WG51)
  riboflavin + ATP = FMN + ADP + H(+) [RHEA:14357]
  FMN + ATP + H(+) = FAD + diphosphate [RHEA:17237]
